Pyridoxine 5'-phosphate biosynthesis in Hanamia caeni

Class: Cofactor biosynthesis. Proteins placed by automatic annotation (unreviewed entries).

Sub-pathway: pyridoxine 5'-phosphate from D-erythrose 4-phosphate
Step 3 of 5: phosphoserine transaminase (EC 2.6.1.52). Genes: serC (EFY79_01585, A0A3M9NQE8)
  O-phospho-L-serine + 2-oxoglutarate = 3-phosphooxypyruvate + L-glutamate [RHEA:14329]
  4-(phosphooxy)-L-threonine + 2-oxoglutarate = (R)-3-hydroxy-2-oxo-4-phosphooxybutanoate + L-glutamate [RHEA:16573]
Step 5 of 5: pyridoxine 5'-phosphate synthase (EC 2.6.99.2). Genes: pdxJ (EFY79_20975, A0A3M9N239)
  3-amino-2-oxopropyl phosphate + 1-deoxy-D-xylulose 5-phosphate = pyridoxine 5'-phosphate + phosphate + 2 H2O + H(+) [RHEA:15265]
